MapMan bin: Vesicle trafficking > endocytic trafficking > ESCRT-mediated sorting > VPS4-VTA1 ESCRT-disassembly complex > regulatory component VTA1
Species: Amborella trichopoda
Database: MapMan bin assignment (PLAZA 5.0)
Identifier: 22.4.1.4.2
Parent bin: Vesicle trafficking > endocytic trafficking > ESCRT-mediated sorting > VPS4-VTA1 ESCRT-disassembly complex

Genes assigned to this bin (1):
- ATR1101G026
